A KEGG organism pathway
Organism: Vibrio antiquarius (Prokaryotes > Bacteria > other Gammaproteobacteria > Vibrio)
Genes are placed on KEGG's reference pathway by orthology. The organism may not use every step.

Reaction sequence 1
(1) L-Leucine <=> 4-Methyl-2-oxopentanoate. L-Leucine + 2-Oxoglutarate <=> 4-Methyl-2-oxopentanoate + L-Glutamate (R01090, EC 2.6.1.42). Catalysed by branched-chain amino acid aminotransferase: VEA_002039.
(2) 4-Methyl-2-oxopentanoate + Enzyme N6-(lipoyl)lysine => [Dihydrolipoyllysine-residue (2-methylpropanoyl)transferase] S-(3-methylbutanoyl)dihydrolipoyllysine. 4-Methyl-2-oxopentanoate + Thiamin diphosphate <=> 3-Methyl-1-hydroxybutyl-ThPP + CO2 (R07601, EC 1.2.4.4). Catalysed by 2-oxoisovalerate dehydrogenase E1 component subunit alpha: VEA_001585; 2-oxoisovalerate dehydrogenase E1 component subunit beta: VEA_001584. Then: 3-Methyl-1-hydroxybutyl-ThPP + Enzyme N6-(lipoyl)lysine <=> [Dihydrolipoyllysine-residue (2-methylpropanoyl)transferase] S-(3-methylbutanoyl)dihydrolipoyllysine + Thiamin diphosphate (R07602, EC 1.2.4.4). Catalysed by 2-oxoisovalerate dehydrogenase E1 component subunit alpha: VEA_001585; 2-oxoisovalerate dehydrogenase E1 component subunit beta: VEA_001584.
(3) [Dihydrolipoyllysine-residue (2-methylpropanoyl)transferase] S-(3-methylbutanoyl)dihydrolipoyllysine => 3-Methylbutanoyl-CoA + Enzyme N6-(dihydrolipoyl)lysine. 3-Methylbutanoyl-CoA + Enzyme N6-(dihydrolipoyl)lysine <=> CoA + [Dihydrolipoyllysine-residue (2-methylpropanoyl)transferase] S-(3-methylbutanoyl)dihydrolipoyllysine (R04097, EC 2.3.1.168). Catalysed by 2-oxoisovalerate dehydrogenase E2 component (dihydrolipoyl transacylase): VEA_001583.
(4) Enzyme N6-(dihydrolipoyl)lysine => Enzyme N6-(lipoyl)lysine. Enzyme N6-(dihydrolipoyl)lysine + NAD+ <=> Enzyme N6-(lipoyl)lysine + NADH + H+ (R07618, EC 1.8.1.4). Catalysed by dihydrolipoyl dehydrogenase: VEA_002318, VEA_002552.
(5) From the product of step 3: 3-Methylbutanoyl-CoA => 3-Methylcrotonyl-CoA. 3-Methylbutanoyl-CoA + FAD <=> 3-Methylcrotonyl-CoA + FADH2 (R04095, EC 1.3.8.4). Catalysed by isovaleryl-CoA dehydrogenase: VEA_001543, VEA_000377.
(6) 3-Methylcrotonyl-CoA => 3-Methylglutaconyl-CoA. ATP + 3-Methylcrotonyl-CoA + HCO3- <=> ADP + Orthophosphate + 3-Methylglutaconyl-CoA (R04138, EC 6.4.1.4). Catalysed by 3-methylcrotonyl-CoA carboxylase alpha subunit: VEA_000380; 3-methylcrotonyl-CoA carboxylase beta subunit: VEA_001542, VEA_000378.
(7) 3-Methylglutaconyl-CoA <=> (S)-3-Hydroxy-3-methylglutaryl-CoA. (S)-3-Hydroxy-3-methylglutaryl-CoA <=> 3-Methylglutaconyl-CoA + H2O (R02085, EC 4.2.1.18). Catalysed by methylglutaconyl-CoA hydratase: VEA_000379, VEA_001541.
(8) (S)-3-Hydroxy-3-methylglutaryl-CoA => Acetoacetate. (S)-3-Hydroxy-3-methylglutaryl-CoA <=> Acetyl-CoA + Acetoacetate (R01360, EC 4.1.3.4). Catalysed by hydroxymethylglutaryl-CoA lyase: VEA_000381, VEA_001540.

Further reactions
3-Methyl-2-oxobutanoic acid + Thiamin diphosphate => 2-Methyl-1-hydroxypropyl-ThPP. 3-Methyl-2-oxobutanoic acid + Thiamin diphosphate <=> 2-Methyl-1-hydroxypropyl-ThPP + CO2 (R07599, EC 1.2.4.4). Catalysed by 2-oxoisovalerate dehydrogenase E1 component subunit alpha: VEA_001585; 2-oxoisovalerate dehydrogenase E1 component subunit beta: VEA_001584.
2-Methyl-1-hydroxypropyl-ThPP + Enzyme N6-(lipoyl)lysine <=> [Dihydrolipoyllysine-residue (2-methylpropanoyl)transferase] S-(2-methylpropanoyl)dihydrolipoyllysine + Thiamin diphosphate (R07600, EC 1.2.4.4). Catalysed by 2-oxoisovalerate dehydrogenase E1 component subunit alpha: VEA_001585; 2-oxoisovalerate dehydrogenase E1 component subunit beta: VEA_001584.
(S)-3-Methyl-2-oxopentanoic acid + Thiamin diphosphate => 2-Methyl-1-hydroxybutyl-ThPP. (S)-3-Methyl-2-oxopentanoic acid + Thiamin diphosphate <=> 2-Methyl-1-hydroxybutyl-ThPP + CO2 (R07603, EC 1.2.4.4). Catalysed by 2-oxoisovalerate dehydrogenase E1 component subunit alpha: VEA_001585; 2-oxoisovalerate dehydrogenase E1 component subunit beta: VEA_001584.
Enzyme N6-(lipoyl)lysine + 2-Methyl-1-hydroxybutyl-ThPP => [Dihydrolipoyllysine-residue (2-methylpropanoyl)transferase] S-(2-methylbutanoyl)dihydrolipoyllysine + Thiamin diphosphate. 2-Methyl-1-hydroxybutyl-ThPP + Enzyme N6-(lipoyl)lysine <=> [Dihydrolipoyllysine-residue (2-methylpropanoyl)transferase] S-(2-methylbutanoyl)dihydrolipoyllysine + Thiamin diphosphate (R07604, EC 1.2.4.4). Catalysed by 2-oxoisovalerate dehydrogenase E1 component subunit alpha: VEA_001585; 2-oxoisovalerate dehydrogenase E1 component subunit beta: VEA_001584.
[Dihydrolipoyllysine-residue (2-methylpropanoyl)transferase] S-(2-methylbutanoyl)dihydrolipoyllysine => (S)-2-Methylbutanoyl-CoA + Enzyme N6-(dihydrolipoyl)lysine. (S)-2-Methylbutanoyl-CoA + Enzyme N6-(dihydrolipoyl)lysine <=> CoA + [Dihydrolipoyllysine-residue (2-methylpropanoyl)transferase] S-(2-methylbutanoyl)dihydrolipoyllysine (R03174, EC 2.3.1.168). Catalysed by 2-oxoisovalerate dehydrogenase E2 component (dihydrolipoyl transacylase): VEA_001583.
2-Methylbut-2-enoyl-CoA => (2S,3S)-3-Hydroxy-2-methylbutanoyl-CoA. (2S,3S)-3-Hydroxy-2-methylbutanoyl-CoA <=> 2-Methylbut-2-enoyl-CoA + H2O (R04204, EC 4.2.1.17). Catalysed by 3-hydroxyacyl-CoA dehydrogenase / enoyl-CoA hydratase / 3-hydroxybutyryl-CoA epimerase: VEA_002857; 3-hydroxyacyl-CoA dehydrogenase / enoyl-CoA hydratase / 3-hydroxybutyryl-CoA epimerase / enoyl-CoA isomerase: VEA_001988.
(2S,3S)-3-Hydroxy-2-methylbutanoyl-CoA <=> 2-Methylacetoacetyl-CoA. (2S,3S)-3-Hydroxy-2-methylbutanoyl-CoA + NAD+ <=> 2-Methylacetoacetyl-CoA + NADH + H+ (R04203, EC 1.1.1.35). Catalysed by 3-hydroxyacyl-CoA dehydrogenase / enoyl-CoA hydratase / 3-hydroxybutyryl-CoA epimerase: VEA_002857; 3-hydroxyacyl-CoA dehydrogenase / enoyl-CoA hydratase / 3-hydroxybutyryl-CoA epimerase / enoyl-CoA isomerase: VEA_001988.
2-Methylacetoacetyl-CoA => Propanoyl-CoA + Acetyl-CoA. Propanoyl-CoA + Acetyl-CoA <=> CoA + 2-Methylacetoacetyl-CoA (R00927, EC 2.3.1.16). Catalysed by acetyl-CoA acyltransferase: VEA_001989, VEA_002856.
Acetyl-CoA <=> Acetoacetyl-CoA. 2 Acetyl-CoA <=> CoA + Acetoacetyl-CoA (R00238, EC 2.3.1.16, 2.3.1.9). Catalysed by acetyl-CoA C-acetyltransferase: VEA_000375, VEA_001545, VEA_000519; acetyl-CoA acyltransferase: VEA_001989, VEA_002856.
[Dihydrolipoyllysine-residue (2-methylpropanoyl)transferase] S-(2-methylpropanoyl)dihydrolipoyllysine => 2-Methylpropanoyl-CoA + Enzyme N6-(dihydrolipoyl)lysine. 2-Methylpropanoyl-CoA + Enzyme N6-(dihydrolipoyl)lysine <=> CoA + [Dihydrolipoyllysine-residue (2-methylpropanoyl)transferase] S-(2-methylpropanoyl)dihydrolipoyllysine (R02662, EC 2.3.1.168). Catalysed by 2-oxoisovalerate dehydrogenase E2 component (dihydrolipoyl transacylase): VEA_001583.
2-Methylprop-2-enoyl-CoA => (S)-3-Hydroxyisobutyryl-CoA. 2-Methylprop-2-enoyl-CoA + H2O <=> (S)-3-Hydroxyisobutyryl-CoA (R04224, EC 4.2.1.17). Catalysed by 3-hydroxyacyl-CoA dehydrogenase / enoyl-CoA hydratase / 3-hydroxybutyryl-CoA epimerase: VEA_002857; 3-hydroxyacyl-CoA dehydrogenase / enoyl-CoA hydratase / 3-hydroxybutyryl-CoA epimerase / enoyl-CoA isomerase: VEA_001988.
(S)-3-Hydroxyisobutyrate <=> (S)-Methylmalonate semialdehyde. (S)-3-Hydroxyisobutyrate + NAD+ <=> (S)-Methylmalonate semialdehyde + NADH + H+ (R05066, EC 1.1.1.31). Catalysed by 3-hydroxyisobutyrate dehydrogenase: VEA_000370, VEA_001550, VEA_001310.
(S)-Methylmalonate semialdehyde => Methylmalonate. (S)-Methylmalonate semialdehyde + NAD+ + H2O <=> Methylmalonate + NADH + H+ (R03869, EC 1.2.1.3). Catalysed by aldehyde dehydrogenase (NAD+): VEA_001293.
3-Methylcrotonyl-CoA <=> 3-Hydroxyisovaleryl-CoA. 3-Hydroxyisovaleryl-CoA <=> 3-Methylcrotonyl-CoA + H2O (R04137, EC 4.2.1.17). Catalysed by 3-hydroxyacyl-CoA dehydrogenase / enoyl-CoA hydratase / 3-hydroxybutyryl-CoA epimerase: VEA_002857; 3-hydroxyacyl-CoA dehydrogenase / enoyl-CoA hydratase / 3-hydroxybutyryl-CoA epimerase / enoyl-CoA isomerase: VEA_001988.
Acetoacetate => Acetoacetyl-CoA. ATP + Acetoacetate + CoA <=> AMP + Diphosphate + Acetoacetyl-CoA (R01357, EC 6.2.1.16). Catalysed by acetoacetyl-CoA synthetase: VEA_000409, VEA_001479.
L-Valine <=> 3-Methyl-2-oxobutanoic acid. L-Valine + 2-Oxoglutarate <=> 3-Methyl-2-oxobutanoic acid + L-Glutamate (R01214, EC 2.6.1.42). Catalysed by branched-chain amino acid aminotransferase: VEA_002039.
2-Methyl-3-oxopropanoate => Propanoyl-CoA. 2-Methyl-3-oxopropanoate + CoA + NAD+ <=> Propanoyl-CoA + CO2 + NADH + H+ (R00922, EC 1.2.1.27). Catalysed by malonate-semialdehyde dehydrogenase (acetylating) / methylmalonate-semialdehyde dehydrogenase: VEA_000374, VEA_001546.
L-Isoleucine <=> (S)-3-Methyl-2-oxopentanoic acid. L-Isoleucine + 2-Oxoglutarate <=> (S)-3-Methyl-2-oxopentanoic acid + L-Glutamate (R02199, EC 2.6.1.42). Catalysed by branched-chain amino acid aminotransferase: VEA_002039.

Name of this pathway: Valine, leucine and isoleucine degradation - Vibrio antiquarius
KEGG pathway vex00280
Class: Metabolism > Amino acid metabolism

Modules complete in this genome
Leucine degradation, leucine => acetoacetate + acetyl-CoA (M00036)
